L-isoleucine biosynthesis in Testicularia cyperi

Class: Amino-acid biosynthesis. Proteins placed by automatic annotation (unreviewed entries).

Sub-pathway: 2-oxobutanoate from L-threonine
Step 1 of 1: threonine ammonia-lyase (EC 4.3.1.19). Genes: BCV70DRAFT_198347 (A0A317XUW2)
  L-threonine = 2-oxobutanoate + NH4(+) [RHEA:22108]

Sub-pathway: L-isoleucine from 2-oxobutanoate
Step 1 of 4: acetolactate synthase (EC 2.2.1.6). Genes: BCV70DRAFT_200343 (A0A317XPG8)
  2 pyruvate + H(+) = (2S)-2-acetolactate + CO2 [RHEA:25249]
Step 3 of 4: dihydroxy-acid dehydratase (EC 4.2.1.9). Genes: BCV70DRAFT_200525 (A0A317XP48), BCV70DRAFT_198226 (A0A317XUB2)
  (2R)-2,3-dihydroxy-3-methylbutanoate = 3-methyl-2-oxobutanoate + H2O [RHEA:24809]
  (2R,3R)-2,3-dihydroxy-3-methylpentanoate = (S)-3-methyl-2-oxopentanoate + H2O [RHEA:27694]

Not placed at a step:
Other members. Genes: BCV70DRAFT_81509 (A0A317XFE9), BCV70DRAFT_124953 (A0A317XMQ5)
